Organism: Mus musculus (translated from human by orthology)
Evidence: text mining, prediction, high-throughput screens or automatic expansion of pathway diagrams; not curated as such by hand

Text-mined or predicted regulation:
- Phosphorylation at Tyr602 by Lck [KEA; PMID 17570479]

Target: Epha3
Identifier: P29319
Protein name: Ephrin type-A receptor 3